# Aminoacyl-tRNA biosynthesis - Pseudolactococcus paracarnosus
KEGG pathway lpaa00970
Organism: Pseudolactococcus paracarnosus (Prokaryotes > Bacteria > Bacilli > Pseudolactococcus)
Projected from a reference pathway through KEGG orthologs, so not all of it need apply to this organism.
Class: Genetic Information Processing > Translation

## Reactions
  L-Tyrosine => L-Tyrosyl-tRNA(Tyr). ATP + L-Tyrosine + tRNA(Tyr) <=> AMP + Diphosphate + L-Tyrosyl-tRNA(Tyr) (R02918, EC 6.1.1.1). Catalysed by tyrosyl-tRNA synthetase: BHS01_10030.
  L-Alanine => L-Alanyl-tRNA. ATP + L-Alanine + tRNA(Ala) <=> AMP + Diphosphate + L-Alanyl-tRNA (R03038, EC 6.1.1.7). Catalysed by alanyl-tRNA synthetase: BHS01_07485.
  L-Arginine => L-Arginyl-tRNA(Arg). ATP + L-Arginine + tRNA(Arg) <=> AMP + Diphosphate + L-Arginyl-tRNA(Arg) (R03646, EC 6.1.1.19). Catalysed by arginyl-tRNA synthetase: BHS01_01630.
  L-Asparagine => L-Asparaginyl-tRNA(Asn). ATP + L-Asparagine + tRNA(Asn) <=> AMP + Diphosphate + L-Asparaginyl-tRNA(Asn) (R03648, EC 6.1.1.22). Catalysed by asparaginyl-tRNA synthetase: BHS01_08195.
  L-Asparaginyl-tRNA(Asn) => L-Aspartyl-tRNA(Asn). L-Asparaginyl-tRNA(Asn) + L-Glutamate + Orthophosphate + ADP <=> L-Aspartyl-tRNA(Asn) + L-Glutamine + ATP + H2O (R04212, EC 6.3.5.6). Catalysed by aspartyl-tRNA(Asn)/glutamyl-tRNA(Gln) amidotransferase subunit A: gatA (BHS01_01550); aspartyl-tRNA(Asn)/glutamyl-tRNA(Gln) amidotransferase subunit B: BHS01_01555; aspartyl-tRNA(Asn)/glutamyl-tRNA(Gln) amidotransferase subunit C: BHS01_01545.
  L-Cysteine => L-Cysteinyl-tRNA(Cys). ATP + L-Cysteine + tRNA(Cys) <=> AMP + Diphosphate + L-Cysteinyl-tRNA(Cys) (R03650, EC 6.1.1.16). Catalysed by cysteinyl-tRNA synthetase: BHS01_08325.
  L-Glutamate => L-Glutamyl-tRNA(Gln). ATP + L-Glutamate + tRNA(Gln) <=> AMP + Diphosphate + L-Glutamyl-tRNA(Gln) (R03651, EC 6.1.1.24). Catalysed by nondiscriminating glutamyl-tRNA synthetase: BHS01_02185.
  Glutaminyl-tRNA => L-Glutamyl-tRNA(Gln). Glutaminyl-tRNA + L-Glutamate + Orthophosphate + ADP <=> L-Glutamyl-tRNA(Gln) + L-Glutamine + ATP + H2O (R03905, EC 6.3.5.7). Catalysed by aspartyl-tRNA(Asn)/glutamyl-tRNA(Gln) amidotransferase subunit A: gatA; aspartyl-tRNA(Asn)/glutamyl-tRNA(Gln) amidotransferase subunit B: BHS01_01555; aspartyl-tRNA(Asn)/glutamyl-tRNA(Gln) amidotransferase subunit C: BHS01_01545.
  Glycine => Glycyl-tRNA(Gly). ATP + Glycine + tRNA(Gly) <=> AMP + Diphosphate + Glycyl-tRNA(Gly) (R03654, EC 6.1.1.14). Catalysed by glycyl-tRNA synthetase alpha chain: BHS01_06465; glycyl-tRNA synthetase beta chain: BHS01_06460.
  L-Histidine => L-Histidyl-tRNA(His). ATP + L-Histidine + tRNA(His) <=> AMP + Diphosphate + L-Histidyl-tRNA(His) (R03655, EC 6.1.1.21). Catalysed by histidyl-tRNA synthetase: BHS01_09965.
  L-Isoleucine => L-Isoleucyl-tRNA(Ile). ATP + L-Isoleucine + tRNA(Ile) <=> AMP + Diphosphate + L-Isoleucyl-tRNA(Ile) (R03656, EC 6.1.1.5). Catalysed by isoleucyl-tRNA synthetase: BHS01_02455.
  L-Leucine => L-Leucyl-tRNA. ATP + L-Leucine + tRNA(Leu) <=> AMP + Diphosphate + L-Leucyl-tRNA (R03657, EC 6.1.1.4). Catalysed by leucyl-tRNA synthetase: BHS01_03435.
  L-Lysine => L-Lysyl-tRNA. ATP + L-Lysine + tRNA(Lys) <=> AMP + Diphosphate + L-Lysyl-tRNA (R03658, EC 6.1.1.6). Catalysed by lysyl-tRNA synthetase, class II: BHS01_09530.
  L-Methionine => L-Methionyl-tRNA. ATP + L-Methionine + tRNA(Met) <=> AMP + Diphosphate + L-Methionyl-tRNA (R03659, EC 6.1.1.10). Catalysed by methionyl-tRNA synthetase: BHS01_03390.
  L-Methionyl-tRNA + 10-Formyltetrahydrofolate <=> Tetrahydrofolate + N-Formylmethionyl-tRNA (R03940, EC 2.1.2.9). Catalysed by methionyl-tRNA formyltransferase: BHS01_09820.
  L-Phenylalanine => L-Phenylalanyl-tRNA(Phe). ATP + L-Phenylalanine + tRNA(Phe) <=> AMP + Diphosphate + L-Phenylalanyl-tRNA(Phe) (R03660, EC 6.1.1.20). Catalysed by phenylalanyl-tRNA synthetase alpha chain: BHS01_02945; phenylalanyl-tRNA synthetase beta chain: BHS01_02950.
  L-Proline => L-Prolyl-tRNA(Pro). ATP + L-Proline + tRNA(Pro) <=> AMP + Diphosphate + L-Prolyl-tRNA(Pro) (R03661, EC 6.1.1.15). Catalysed by prolyl-tRNA synthetase: BHS01_00060.
  L-Serine => L-Seryl-tRNA(Ser). ATP + L-Serine + tRNA(Ser) <=> AMP + Diphosphate + L-Seryl-tRNA(Ser) (R03662, EC 6.1.1.11). Catalysed by seryl-tRNA synthetase: BHS01_04030.
  L-Threonine => L-Threonyl-tRNA(Thr). ATP + L-Threonine + tRNA(Thr) <=> AMP + Diphosphate + L-Threonyl-tRNA(Thr) (R03663, EC 6.1.1.3). Catalysed by threonyl-tRNA synthetase: BHS01_08235.
  L-Tryptophan => L-Tryptophanyl-tRNA(Trp). ATP + L-Tryptophan + tRNA(Trp) <=> AMP + Diphosphate + L-Tryptophanyl-tRNA(Trp) (R03664, EC 6.1.1.2). Catalysed by tryptophanyl-tRNA synthetase: BHS01_00235.
  L-Valine => L-Valyl-tRNA(Val). ATP + L-Valine + tRNA(Val) <=> AMP + Diphosphate + L-Valyl-tRNA(Val) (R03665, EC 6.1.1.9). Catalysed by valyl-tRNA synthetase: BHS01_02045.
  L-Aspartate => L-Aspartyl-tRNA(Asp). tRNA(Asp) + L-Aspartate + ATP <=> L-Aspartyl-tRNA(Asp) + Diphosphate + AMP (R05577, EC 6.1.1.12). Catalysed by aspartyl-tRNA synthetase: BHS01_01540, BHS01_09955.
  L-Glutamate => L-Glutamyl-tRNA(Glu). tRNA(Glu) + L-Glutamate + ATP <=> L-Glutamyl-tRNA(Glu) + Diphosphate + AMP (R05578, EC 6.1.1.24). Catalysed by nondiscriminating glutamyl-tRNA synthetase: BHS01_02185.
  L-Serine => L-Seryl-tRNA(Sec). ATP + L-Serine + tRNA(Sec) <=> AMP + Diphosphate + L-Seryl-tRNA(Sec) (R08218, EC 6.1.1.11). Catalysed by seryl-tRNA synthetase: BHS01_04030.

## Other genes on the map
  BHS01_01330: tRNA-Ala [K14218]
  BHS01_03235: tRNA-Ala [K14218]
  BHS01_10350: tRNA-Ala [K14218]
  BHS01_10380: tRNA-Ala [K14218]
  BHS01_10955: tRNA-Ala [K14218]
  BHS01_03285: tRNA-Arg [K14219]
  BHS01_10300: tRNA-Arg [K14219]
  BHS01_02515: tRNA-Arg [K14219]
  BHS01_04310: tRNA-Arg [K14219]
  BHS01_06520: tRNA-Arg [K14219]
  BHS01_10940: tRNA-Asn [K14220]
  BHS01_10970: tRNA-Asn [K14220]
  BHS01_10365: tRNA-Asn [K14220]
  BHS01_03255: tRNA-Asp [K14221]
  BHS01_10330: tRNA-Asp [K14221]
  BHS01_10995: tRNA-Asp [K14221]
  BHS01_08570: tRNA-Cys [K14222]
  BHS01_01365: tRNA-Gln [K14223]
  BHS01_10505: tRNA-Glu [K14224]
  BHS01_11010: tRNA-Glu [K14224]
  BHS01_03275: tRNA-Gly [K14225]
  BHS01_10310: tRNA-Gly [K14225]
  BHS01_03315: tRNA-Gly [K14225]
  BHS01_10985: tRNA-Gly [K14225]
  BHS01_01360: tRNA-His [K14226]
  BHS01_03320: tRNA-Ile [K14227]
  BHS01_10980: tRNA-Ile [K14227]
  BHS01_03265: tRNA-Leu [K14228]
  BHS01_10320: tRNA-Leu [K14228]
  BHS01_01930: tRNA-Leu [K14228]
  BHS01_01370: tRNA-Leu [K14228]
  BHS01_03280: tRNA-Leu [K14228]
  BHS01_10305: tRNA-Leu [K14228]
  BHS01_09565: tRNA-Leu [K14228]
  BHS01_00075: tRNA-Lys [K14229]
  BHS01_03260: tRNA-Lys [K14229]
  BHS01_10325: tRNA-Lys [K14229]
  BHS01_11000: tRNA-Met [K14230]
  BHS01_03295: tRNA-Met [K14230]
  BHS01_03300: tRNA-Met [K14230]
  BHS01_03310: tRNA-Phe [K14231]
  BHS01_10990: tRNA-Phe [K14231]
  BHS01_03290: tRNA-Pro [K14232]
  BHS01_10295: tRNA-Pro [K14232]
  BHS01_03215: tRNA-Ser [K14233]
  BHS01_03325: tRNA-Ser [K14233]
  BHS01_03305: tRNA-Ser [K14233]
  BHS01_11005: tRNA-Ser [K14233]
  BHS01_02900: tRNA-Thr [K14234]
  BHS01_02905: tRNA-Thr [K14234]
  BHS01_03270: tRNA-Thr [K14234]
  BHS01_10315: tRNA-Thr [K14234]
  BHS01_01355: tRNA-Trp [K14235]
  BHS01_01350: tRNA-Tyr [K14236]
  BHS01_01345: tRNA-Val [K14237]
  BHS01_03250: tRNA-Val [K14237]
  BHS01_10335: tRNA-Val [K14237]
